Organism: Arthrobacter pityocampae. Proteins placed by automatic annotation (unreviewed entries).

Sub-pathway: XMP from IMP
Step 1 of 1: IMP dehydrogenase (EC 1.1.1.205). Genes: guaB (C4K88_03520, A0A2S5J278)
  IMP + NAD(+) + H2O = XMP + NADH + H(+) [RHEA:11708]

Pathway: XMP biosynthesis via de novo pathway (purine metabolism) in Arthrobacter pityocampae.
